Organism: Xenorhabdus koppenhoeferi. Proteins placed by automatic annotation (unreviewed entries).

Other members. Genes: efp (SAMN05421784_11935, A0A1I7I9V6)

Pathway: polypeptide chain elongation (protein biosynthesis) in Xenorhabdus koppenhoeferi.
